# Sik2
Organism: Mus musculus (translated from human by orthology)
Evidence: text mining, prediction, high-throughput screens or automatic expansion of pathway diagrams; not curated as such by hand
Identifier: F8VPT7

Text-mined or predicted regulation:
- Ins1 (Insulin-1) acts on Sik2 [REACH, Sparser; PMID 25088745, 30586628, 33861845]
- Ins2 (Insulin-2) acts on Sik2 [REACH, Sparser; PMID 25088745, 30586628, 33861845]
- Gcg (Pro-glucagon) acts on Sik2 [REACH, Sparser; PMID 25088745]
- Pth (Parathyroid hormone) acts on Sik2 [REACH, Sparser; PMID 27759007]
- Slc10a2 (Ileal sodium/bile acid cotransporter) acts on Sik2 [REACH; PMID 30030465]
- Esr1 (Estrogen receptor) induces transcription of Sik2 [ExTRI; PMID 24129571]
- Kat7 (Histone acetyltransferase KAT7) induces transcription of Sik2 [ExTRI; PMID 21084751]
- Transcription factors without a cited paper, each regulates transcription of Sik2: Cebpa [ARACNe-GTEx, PAZAR, DoRothEA confidence D]; Ctcf [ENCODE-proximal, PAZAR, DoRothEA confidence D]; E2f4, Egr1, Ets1, Fos, Foxp1, Hnf4a, Mitf, Spi1, Stat1, Tfap2c [PAZAR, DoRothEA confidence D]; Onecut1 [ReMap, DoRothEA confidence D]; Rad21 [ENCODE-proximal]